# Vesicle trafficking > post-Golgi trafficking > target membrane fusion > membrane fusion complexes > Qb-type SNARE components

Organism: Ananas comosus
Source: MapMan bin assignment (PLAZA 5.0)

Vesicle trafficking > post-Golgi trafficking > target membrane fusion > membrane fusion complexes > Qb-type SNARE components > VTI-group component (2):
LOC109717096 LOC109722482

Vesicle trafficking > post-Golgi trafficking > target membrane fusion > membrane fusion complexes > Qb-type SNARE components > membrin-group component (4):
- Aco020114
- Aco022977
- Aco023100
- LOC109719477 (membrin-11-like)

Vesicle trafficking > post-Golgi trafficking > target membrane fusion > membrane fusion complexes > Qb-type SNARE components > GOS-group component (3):
- LOC109708325 (Golgi SNAP receptor complex member 1-2-like)
- LOC109725656 (Golgi SNAP receptor complex member 1-1)
- LOC109727234 (Golgi SNAP receptor complex member 1-2)

Vesicle trafficking > post-Golgi trafficking > target membrane fusion > membrane fusion complexes > Qb-type SNARE components > NPSN-group component (4):
Aco009382, Aco017177, Aco027704, LOC109709340

Vesicle trafficking > post-Golgi trafficking > target membrane fusion > membrane fusion complexes > Qb-type SNARE components > Sec20-group component (3):
- LOC109708293 (uncharacterized LOC109708293)
- Aco007272
- Aco020141

Identifier: 22.3.5.1.2
Parent bin: Vesicle trafficking > post-Golgi trafficking > target membrane fusion > membrane fusion complexes
Child terms with annotated genes: Vesicle trafficking > post-Golgi trafficking > target membrane fusion > membrane fusion complexes > Qb-type SNARE components > VTI-group component (2); Vesicle trafficking > post-Golgi trafficking > target membrane fusion > membrane fusion complexes > Qb-type SNARE components > membrin-group component (4); Vesicle trafficking > post-Golgi trafficking > target membrane fusion > membrane fusion complexes > Qb-type SNARE components > GOS-group component (3); Vesicle trafficking > post-Golgi trafficking > target membrane fusion > membrane fusion complexes > Qb-type SNARE components > NPSN-group component (4); Vesicle trafficking > post-Golgi trafficking > target membrane fusion > membrane fusion complexes > Qb-type SNARE components > Sec20-group component (3)
